A KEGG organism pathway
Organism: Paroceanicella profunda (Prokaryotes > Bacteria > Alphaproteobacteria > Paroceanicella)
Derived from the reference map by orthology, which does not show that the pathway is active here.

## Interactions and regulation (reference wiring, genes placed by orthology)
- Orthophosphate is linked to FDP22_09330 [phoR] (relation type not given).
- FDP22_09330 [phoR] activates phoB by phosphorylation.
- Potassium cation is linked to FDP22_02540 [envZ] (relation type not given).
- FDP22_02540 [envZ] activates FDP22_04650 [ompR] by phosphorylation.
- FDP22_18045 [tctE] activates FDP22_18050 [tctD] by phosphorylation.
- FDP22_18050 [tctD] induces expression of FDP22_04945 [tctA] group (FDP22_04945 [tctA], FDP22_11925 [tctA], FDP22_18065 [tctA], FDP22_19100 [tctA], FDP22_22450 [tctA], FDP22_23960 [tctA]), FDP22_11920 [tctB] group (FDP22_11920 [tctB], FDP22_18060 [tctB], FDP22_19105 [tctB], FDP22_22445 [tctB], FDP22_23955 [tctB]) and FDP22_11915 [tctC] group (FDP22_11915 [tctC], FDP22_18055 [tctC], FDP22_19110 [tctC], FDP22_22440 [tctC], FDP22_23950 [tctC]).
- FDP22_17930 [glnD] activates FDP22_13825 [glnB].
- FDP22_13825 [glnB] activates FDP22_14540 [glnL].
- FDP22_14540 [glnL] activates ntrC by phosphorylation.
- ntrC induces expression of glnA group (glnA, glnT, FDP22_03315 [glnA], FDP22_04905 [glnA], FDP22_08515 [glnA], FDP22_09065 [glnA]).
- Nitrogen is linked to FDP22_14540 [glnL] and FDP22_14530 [ntrY] (relation type not given).
- FDP22_14530 [ntrY] activates FDP22_14525 [ntrX] by phosphorylation.
- Succinate/(S)-Malate/L-Aspartate is linked to FDP22_10800 [dctB]/FDP22_17470 [dctB] (relation type not given).
- FDP22_10800 [dctB]/FDP22_17470 [dctB] activates FDP22_17465 [dctD] by phosphorylation.
- FDP22_10605 [chvG] activates FDP22_10610 [chvI] by phosphorylation.
- The complex of FDP22_23015 [cheA] + FDP22_09110 [mcp] group (FDP22_09110 [mcp], FDP22_10360 [mcp], FDP22_12715 [mcp], FDP22_15225 [mcp], FDP22_17530 [mcp], FDP22_21190 [mcp], FDP22_22420 [mcp], FDP22_23025 [mcp]) + FDP22_23020 [cheW] activates FDP22_23010 [cheY]/FDP22_23045 [cheY] and FDP22_06500 [cheB]/FDP22_23040 [cheB] by phosphorylation.
- FDP22_06500 [cheB]/FDP22_23040 [cheB] inhibits FDP22_09110 [mcp] group by demethylation.
- FDP22_23030 [cheR] activates FDP22_09110 [mcp] group by methylation.
- FDP22_13580 [cckA] activates FDP22_02160 [chpT] by phosphorylation.
- FDP22_02160 [chpT] activates FDP22_10965 [ctrA] by phosphorylation.
- FDP22_00105 [pleD] is linked to 3',5'-Cyclic diGMP (relation type not given).
- FDP22_08305 [regB] activates FDP22_08315 [regA] by phosphorylation.
- FDP22_08315 [regA] induces expression of FDP22_02425 [CYC] group (FDP22_02425 [CYC], FDP22_11965 [CYC], FDP22_12050 [CYC], FDP22_16005 [CYC], FDP22_16440 [CYC], FDP22_18710 [CYC]), petA, FDP22_10110 [CYTB], FDP22_10105 [CYC1], ccoN, ccoO, FDP22_13470 [ccoQ], ccoP, FDP22_03045 [cydA] and cydB.

## Genes
- FDP22_09330: hypothetical protein [K07636; EC 2.7.13.3]
- phoB (FDP22_09300): phosphate regulon transcriptional regulatory protein PhoB [K07657]
- FDP22_09325: phosphate ABC transporter substrate-binding protein [K02040]
- FDP22_09800: hypothetical protein [K02040]
- FDP22_02540: HAMP domain-containing protein [K07638; EC 2.7.13.3]
- FDP22_04650: response regulator [K07659]
- FDP22_14195: DegQ family serine endoprotease [K04771; EC 3.4.21.107]
- FDP22_23150: flagellin [K02406]
- motA (FDP22_23090): flagellar motor stator protein MotA [K02556]
- FDP22_18045: HAMP domain-containing protein [K07649; EC 2.7.13.3]
- FDP22_18050: response regulator transcription factor [K07774]
- FDP22_04945: tripartite tricarboxylate transporter permease [K07793]
- FDP22_11925: tripartite tricarboxylate transporter permease [K07793]
- FDP22_18065: tripartite tricarboxylate transporter permease [K07793]
- FDP22_19100: tripartite tricarboxylate transporter permease [K07793]
- FDP22_22450: transporter [K07793]
- FDP22_23960: tripartite tricarboxylate transporter permease [K07793]
- FDP22_11920: tripartite tricarboxylate transporter TctB family protein [K07794]
- FDP22_18060: tripartite tricarboxylate transporter TctB family protein [K07794]
- FDP22_19105: tripartite tricarboxylate transporter TctB family protein [K07794]
- FDP22_22445: hypothetical protein [K07794]
- FDP22_23955: hypothetical protein [K07794]
- FDP22_11915: tripartite tricarboxylate transporter substrate binding protein [K07795]
- FDP22_18055: tripartite tricarboxylate transporter substrate binding protein [K07795]
- FDP22_19110: tripartite tricarboxylate transporter substrate binding protein [K07795]
- FDP22_22440: tripartite tricarboxylate transporter substrate binding protein [K07795]
- FDP22_23950: ABC transporter substrate-binding protein [K07795]
- FDP22_13595: heme A synthase [K02259; EC 1.17.99.9]
- dnaA (FDP22_00010): chromosomal replication initiator protein DnaA [K02313]
- FDP22_18120: response regulator transcription factor [K07671]
- FDP22_10825: DUF2156 domain-containing protein [K14205; EC 2.3.2.3]
- mprF (FDP22_22000): bifunctional lysylphosphatidylglycerol flippase/synthetase MprF [K14205; EC 2.3.2.3]
- FDP22_10605: HAMP domain-containing protein [K14980; EC 2.7.13.3]
- FDP22_10610: response regulator transcription factor [K14981]
- FDP22_22880: nucleotide sugar dehydrogenase [K00066; EC 1.1.1.132]
- FDP22_17930: [protein-PII] uridylyltransferase [K00990; EC 2.7.7.59]
- FDP22_13825: P-II family nitrogen regulator [K04751]
- FDP22_14540: PAS domain-containing protein [K07708; EC 2.7.13.3]
- ntrC (FDP22_14535): nitrogen regulation protein NR(I) [K07712]
- FDP22_03315: glutamine synthetase [K01915; EC 6.3.1.2]
- FDP22_04905: glutamine synthetase [K01915; EC 6.3.1.2]
- FDP22_08515: glutamine synthetase [K01915; EC 6.3.1.2]
- FDP22_09065: glutamine synthetase [K01915; EC 6.3.1.2]
- glnA (FDP22_13820): type I glutamate--ammonia ligase [K01915; EC 6.3.1.2]
- glnT (FDP22_15455): type III glutamate--ammonia ligase [K01915; EC 6.3.1.2]
- FDP22_14530: PAS domain-containing sensor histidine kinase [K13598; EC 2.7.13.3]
- FDP22_14525: sigma-54-dependent Fis family transcriptional regulator [K13599]
- FDP22_10400: acetyl-CoA C-acetyltransferase [K00626; EC 2.3.1.9]
- FDP22_10990: acetyl-CoA C-acetyltransferase [K00626; EC 2.3.1.9]
- FDP22_21055: thiolase domain-containing protein [K00626; EC 2.3.1.9]
- FDP22_24020: acetyl-CoA C-acyltransferase [K00626; EC 2.3.1.9]
- FDP22_10800: sensor histidine kinase [K10125; EC 2.7.13.3]
- FDP22_17470: sensor histidine kinase [K10125; EC 2.7.13.3]
- FDP22_17465: sigma-54-dependent Fis family transcriptional regulator [K10126]
- rpoN (FDP22_02750): RNA polymerase factor sigma-54 [K03092]
- FDP22_23030: protein-glutamate O-methyltransferase CheR [K00575; EC 2.1.1.80]
- FDP22_09110: methyl-accepting chemotaxis protein [K03406]
- FDP22_10360: methyl-accepting chemotaxis protein [K03406]
- FDP22_12715: HAMP domain-containing protein [K03406]
- FDP22_15225: PAS domain S-box protein [K03406]
- FDP22_17530: HAMP domain-containing protein [K03406]
- FDP22_21190: hypothetical protein [K03406]
- FDP22_22420: HAMP domain-containing protein [K03406]
- FDP22_23025: HAMP domain-containing protein [K03406]
- FDP22_23020: chemotaxis protein CheW [K03408]
- FDP22_23015: chemotaxis protein CheA [K03407; EC 2.7.13.3]
- FDP22_23010: response regulator [K03413]
- FDP22_23045: response regulator [K03413]
- FDP22_06500: chemotaxis response regulator protein-glutamate methylesterase [K03412; EC 3.1.1.61, 3.5.1.44]
- FDP22_23040: chemotaxis response regulator protein-glutamate methylesterase [K03412; EC 3.1.1.61, 3.5.1.44]
- FDP22_00105: PleD family two-component system response regulator [K02488; EC 2.7.7.65]
- FDP22_13580: response regulator [K13587; EC 2.7.13.3]
- FDP22_02160: hypothetical protein [K13588]
- FDP22_10965: response regulator transcription factor [K13584]
- FDP22_00050: C4-dicarboxylate ABC transporter substrate-binding protein [K11688]
- FDP22_03945: TRAP transporter substrate-binding protein [K11688]
- FDP22_04810: TRAP transporter substrate-binding protein [K11688]
- FDP22_04955: TRAP transporter substrate-binding protein [K11688]
- FDP22_05900: TRAP transporter substrate-binding protein [K11688]
- FDP22_06350: ABC transporter substrate-binding protein [K11688]
- FDP22_06430: TRAP transporter substrate-binding protein [K11688]
- FDP22_06910: TRAP transporter substrate-binding protein [K11688]
- FDP22_07380: TRAP transporter substrate-binding protein [K11688]
- FDP22_09000: C4-dicarboxylate ABC transporter [K11688]
- FDP22_13160: C4-dicarboxylate ABC transporter substrate-binding protein [K11688]
- FDP22_13215: TRAP transporter substrate-binding protein [K11688]
- FDP22_15895: C4-dicarboxylate ABC transporter substrate-binding protein [K11688]
- FDP22_17460: TRAP transporter substrate-binding protein [K11688]
- FDP22_17965: TRAP transporter substrate-binding protein [K11688]
- FDP22_18465: TRAP transporter substrate-binding protein [K11688]
- FDP22_18845: TRAP transporter substrate-binding protein [K11688]
- FDP22_18855: TRAP transporter substrate-binding protein [K11688]
- FDP22_19265: C4-dicarboxylate ABC transporter substrate-binding protein [K11688]
- FDP22_19295: C4-dicarboxylate ABC transporter [K11688]
- FDP22_20635: DctP family TRAP transporter solute-binding subunit [K11688]
- FDP22_21020: DctP family TRAP transporter solute-binding subunit [K11688]
- FDP22_21090: C4-dicarboxylate ABC transporter [K11688]
- FDP22_21400: hypothetical protein [K11688]
- FDP22_21815: C4-dicarboxylate ABC transporter [K11688]
- FDP22_21915: ABC transporter substrate-binding protein [K11688]
- FDP22_22030: TRAP transporter substrate-binding protein [K11688]
- FDP22_22335: TRAP transporter substrate-binding protein [K11688]
- FDP22_22615: ABC transporter substrate-binding protein [K11688]
- FDP22_22695: ABC transporter substrate-binding protein [K11688]
- FDP22_23980: TRAP transporter substrate-binding protein [K11688]
- FDP22_00055: TRAP transporter small permease [K11689]
- FDP22_03950: TRAP transporter small permease subunit [K11689]
- FDP22_04815: TRAP transporter small permease [K11689]
- FDP22_04960: TRAP transporter small permease [K11689]
- FDP22_05895: TRAP transporter small permease [K11689]
- FDP22_06345: TRAP transporter small permease [K11689]
- FDP22_06425: TRAP transporter small permease [K11689]
- FDP22_06905: TRAP transporter small permease [K11689]
- FDP22_07375: TRAP transporter small permease [K11689]
- FDP22_08990: TRAP transporter small permease subunit [K11689]
- FDP22_13165: TRAP transporter small permease [K11689]
- FDP22_13205: TRAP transporter small permease [K11689]
- FDP22_15900: TRAP transporter small permease subunit [K11689]
- FDP22_17455: TRAP transporter small permease [K11689]
- FDP22_17970: TRAP transporter small permease [K11689]
- FDP22_18470: TRAP transporter small permease [K11689]
- FDP22_18830: TRAP transporter small permease subunit [K11689]
- FDP22_18860: TRAP transporter small permease [K11689]
- FDP22_19270: TRAP transporter small permease subunit [K11689]
- FDP22_19300: TRAP transporter small permease subunit [K11689]
- FDP22_20640: TRAP transporter small permease [K11689]
- FDP22_21015: TRAP transporter small permease subunit [K11689]
- FDP22_21085: TRAP transporter small permease [K11689]
- FDP22_21395: TRAP transporter small permease [K11689]
- FDP22_21810: TRAP transporter small permease [K11689]
- FDP22_22035: TRAP transporter small permease [K11689]
- FDP22_22330: TRAP transporter small permease [K11689]
- FDP22_22620: TRAP transporter small permease [K11689]
- FDP22_23985: TRAP transporter small permease [K11689]
- FDP22_00060: TRAP transporter large permease subunit [K11690]
- FDP22_03955: TRAP transporter large permease subunit [K11690]
- FDP22_04820: TRAP transporter large permease subunit [K11690]
- FDP22_04965: TRAP transporter large permease [K11690]
- FDP22_05890: TRAP transporter large permease [K11690]
- FDP22_06340: TRAP transporter large permease [K11690]
- FDP22_06420: TRAP transporter large permease subunit [K11690]
- FDP22_06900: TRAP transporter large permease [K11690]
- FDP22_07370: TRAP transporter large permease [K11690]
- FDP22_08995: TRAP transporter large permease subunit [K11690]
- FDP22_13170: TRAP transporter large permease [K11690]
- FDP22_13210: TRAP transporter large permease [K11690]
- FDP22_15905: TRAP transporter large permease subunit [K11690]
- FDP22_17450: TRAP transporter large permease [K11690]
- FDP22_17975: TRAP transporter large permease [K11690]
- FDP22_18475: TRAP transporter large permease [K11690]
- FDP22_18835: TRAP transporter large permease subunit [K11690]
- FDP22_18865: TRAP transporter large permease [K11690]
- FDP22_19275: TRAP transporter large permease subunit [K11690]
- FDP22_19305: TRAP transporter large permease [K11690]
- FDP22_20645: TRAP transporter large permease [K11690]
- FDP22_21010: TRAP transporter large permease [K11690]
- FDP22_21080: TRAP transporter large permease [K11690]
- FDP22_21390: TRAP transporter large permease subunit [K11690]
- FDP22_21805: TRAP transporter large permease [K11690]
- FDP22_22040: TRAP transporter large permease [K11690]
- FDP22_22325: TRAP transporter large permease [K11690]
- FDP22_22625: TRAP transporter large permease [K11690]
- FDP22_23990: TRAP transporter large permease subunit [K11690]
- FDP22_05420: Crp/Fnr family transcriptional regulator [K10914]
- FDP22_21335: Crp/Fnr family transcriptional regulator [K10914]
- FDP22_24170: Crp/Fnr family transcriptional regulator [K10914]
- glsA (FDP22_06375): glutaminase A [K01425; EC 3.5.1.2]
- FDP22_08305: ActS/PrrB/RegB family redox-sensitive histidine kinase [K15011; EC 2.7.13.3]
- FDP22_08315: ActR/PrrA/RegA family redox response regulator transcription factor [K15012]
- petA (FDP22_10115): ubiquinol-cytochrome c reductase iron-sulfur subunit [K00411; EC 7.1.1.8]
- FDP22_10110: cytochrome b [K00412]
- FDP22_10105: cytochrome c1 [K00413]
- FDP22_02425: c-type cytochrome [K08738]
- FDP22_11965: c-type cytochrome [K08738]
- FDP22_12050: cytochrome c family protein [K08738]
- FDP22_16005: c-type cytochrome [K08738]
- FDP22_16440: c-type cytochrome [K08738]
- FDP22_18710: cytochrome c family protein [K08738]
- ccoN (FDP22_13480): cytochrome-c oxidase, cbb3-type subunit I [K00404; EC 7.1.1.9]
- ccoO (FDP22_13475): cytochrome-c oxidase, cbb3-type subunit II [K00405]
- FDP22_13470: cbb3-type cytochrome c oxidase subunit 3 [K00407]
- ccoP (FDP22_13465): cytochrome-c oxidase, cbb3-type subunit III [K00406]
- FDP22_03045: cytochrome ubiquinol oxidase subunit I [K00425; EC 7.1.1.7]
- cydB (FDP22_03050): cytochrome d ubiquinol oxidase subunit II [K00426; EC 7.1.1.7]
- FDP22_02245: TolC family outer membrane protein [K12340]
- FDP22_10730: polysaccharide export protein [K01991]
- FDP22_22930: polysaccharide export protein [K01991]
- FDP22_12175: low molecular weight phosphotyrosine protein phosphatase [K25307; EC 3.1.3.48]
- FDP22_24035: hypothetical protein [K01179; EC 3.2.1.4]
- FDP22_24150: hypothetical protein [K01179; EC 3.2.1.4]

This pathway is Two-component system - Paroceanicella profunda.
KEGG pathway ppru02020
Class: Environmental Information Processing > Signal transduction

Two-component signal transduction systems enable bacteria to sense, respond, and adapt to changes in their environment or in their intracellular state. Each two-component system consists of a sensor protein-histidine kinase (HK) and a response regulator (RR). In the prototypical two-component pathway, the sensor HK phosphorylates its own conserved His residue in response to a signal(s) in the environment. Subsequently, the phosphoryl group of HK is transferred onto a specific Asp residue on the RR. The activated RR can then effect changes in cellular physiology, often by regulating gene expression. Two-component pathways thus often enable cells to sense and respond to stimuli by inducing changes in transcription.
